Non-phosphorylated Entner-Doudoroff pathway in Clostridium saccharolyticum WM1

Genome GCF_000144625.1 (Clostridia); 7 of 11 orthologous groups present.

- Gdh, Glucose 1-dehydrogenase (COG1063; EC 1.1.1.47): CLOSA_RS02950 (WP_013271298.1, 355 aa), CLOSA_RS10510 (WP_013272748.1, 357 aa), CLOSA_RS19935 (WP_013274537.1, 424 aa)
  (1) D-glucose + NADP(+) = D-glucono-1,5-lactone + NADPH + H(+). (2) D-glucose + NAD(+) = D-glucono-1,5-lactone + NADH + H(+)
- GntF, Gluconate kinase (COG1070; EC 2.7.1.12): CLOSA_RS03560 (WP_013271402.1, 532 aa), CLOSA_RS05160 (WP_013271714.1, 500 aa), CLOSA_RS06920 (WP_013272053.1, 507 aa), CLOSA_RS07405 (WP_013272149.1, 512 aa), CLOSA_RS10495 (WP_013272745.1, 551 aa), CLOSA_RS10500 (WP_013272746.1, 502 aa)
  D-gluconate + ATP = 6-phospho-D-gluconate + ADP + H(+)
- Gad, Gluconate dehydratase (COG4948; EC 4.2.1.39): CLOSA_RS02125 (WP_013271141.1, 404 aa), CLOSA_RS03330 (WP_013271357.1, 367 aa)
  D-gluconate = 2-dehydro-3-deoxy-D-gluconate + H2O
- CutA, Glyceraldehyde dehydrogenase large chain (COG1529; EC 1.2.99.8): CLOSA_RS03455 (WP_041708858.1, 757 aa), CLOSA_RS04835 (WP_013271651.1, 872 aa), CLOSA_RS05270 (WP_013271735.1, 760 aa), CLOSA_RS11410 (WP_013272925.1, 774 aa), CLOSA_RS11655 (WP_013272969.1, 708 aa), CLOSA_RS11670 (WP_013272972.1, 854 aa), CLOSA_RS13280 (WP_013273286.1, 870 aa)
  D-glyceraldehyde + A + H2O = (R)-glycerate + AH2 + H(+)
- CutB, Glyceraldehyde dehydrogenase medium chain (COG1319; EC 1.2.99.8): CLOSA_RS03445 (WP_013271381.1, 258 aa), CLOSA_RS05275 (WP_013271736.1, 293 aa), CLOSA_RS11405 (WP_013272924.1, 276 aa), CLOSA_RS11665 (WP_013272971.1, 272 aa)
  D-glyceraldehyde + A + H2O = (R)-glycerate + AH2 + H(+)
- CutC, Glyceraldehyde dehydrogenase small chain (COG2080; EC 1.2.99.8): CLOSA_RS03450 (WP_013271382.1, 155 aa), CLOSA_RS04835 (WP_013271651.1, 872 aa), CLOSA_RS05280 (WP_013271737.1, 164 aa), CLOSA_RS11400 (WP_013272923.1, 156 aa), CLOSA_RS11660 (WP_013272970.1, 157 aa), CLOSA_RS11670 (WP_013272972.1, 854 aa), CLOSA_RS13280 (WP_013273286.1, 870 aa)
  D-glyceraldehyde + A + H2O = (R)-glycerate + AH2 + H(+)
- GarK, Glycerate 2-kinase (COG1929; EC 2.7.1.165): CLOSA_RS12875 (WP_013273208.1, 385 aa)
  (R)-glycerate + ATP = (2R)-2-phosphoglycerate + ADP + H(+)
Not found in this genome: Gld (COG2303), Gnl (COG3386), GntK (COG3265), GckA (COG2379)
